Pentose phosphate pathway in Liquorilactobacillus nagelii

Class: Carbohydrate degradation. Proteins placed by automatic annotation (unreviewed entries).

Sub-pathway: D-ribose 5-phosphate from D-ribulose 5-phosphate (non-oxidative stage)
Step 1 of 1: ribose-5-phosphate isomerase (EC 5.3.1.6). Genes: rpiA (BSQ50_02120, A0A3S6QTU1)
  aldehydo-D-ribose 5-phosphate = D-ribulose 5-phosphate [RHEA:14657]

Sub-pathway: D-ribulose 5-phosphate from D-glucose 6-phosphate (oxidative stage)
Step 1 of 3: glucose-6-phosphate dehydrogenase (NADP(+)) (EC 1.1.1.49); glucose-6-phosphate dehydrogenase [NAD(P)(+)] (EC 1.1.1.363). Genes: zwf (BSQ50_02990, A0A3Q8D1A3)
  D-glucose 6-phosphate + NADP(+) = 6-phospho-D-glucono-1,5-lactone + NADPH + H(+) [RHEA:15841]
Step 3 of 3: phosphogluconate dehydrogenase (NADP(+)-dependent, decarboxylating) (EC 1.1.1.44). Genes: BSQ50_06855 (A0A3S6QVV5)
  6-phospho-D-gluconate + NADP(+) = D-ribulose 5-phosphate + CO2 + NADPH [RHEA:10116]
